Dimethylallyl diphosphate biosynthesis in Fusarium sarcochroum

Class: Isoprenoid biosynthesis. Proteins placed by automatic annotation (unreviewed entries).

Sub-pathway: dimethylallyl diphosphate from isopentenyl diphosphate
Step 1 of 1: isopentenyl-diphosphate Delta-isomerase (EC 5.3.3.2). Genes: FSARC_790 (A0A8H4UAU5)
  isopentenyl diphosphate = dimethylallyl diphosphate [RHEA:23284]
